Organism: Spiroplasma monobiae MQ-1. Proteins placed by automatic annotation (unreviewed entries).

Sub-pathway: CTP from cytidine
Step 1 of 3: uridine/cytidine kinase (EC 2.7.1.48). Genes: udk (SMONO_v1c03770, A0A2K9LU96)
  cytidine + ATP = CMP + ADP + H(+) [RHEA:24674]
  uridine + ATP = UMP + ADP + H(+) [RHEA:16825]

Pathway: CTP biosynthesis via salvage pathway (pyrimidine metabolism) in Spiroplasma monobiae MQ-1.
